Pathway: statin pharmacokinetics pathway
Species: Pan paniscus
Database: Rat Genome Database Pathway Ontology annotations
Description: The pathway of processing - absorption, distribution, metabolism or elimination - of statin. Statins are a class of drugs used to lower cholesterol. They act as inhibitors of HMG-CoA reductase, the enzyme that catalyzes an early rate-limiting step in cholesterol biosynthesis. Genetic variations can result in changes in the availability of the drug.
Identifier: PW:0000729
Parent terms: is a statin drug pathway
Evidence codes: ISO sequence orthology

Genes annotated directly (11):
- ABCB1 (ATP binding cassette subfamily B member 1): ISO PMID:17353665
- ABCB11 (ATP binding cassette subfamily B member 11): ISO PMID:15901796
- ABCC2 (ATP binding cassette subfamily C member 2): ISO PMID:17353665
- ABCG2 (ATP binding cassette subfamily G member 2 (JR blood group)): ISO PMID:17353665
- CYP2C8 (cytochrome P450 family 2 subfamily C member 8): ISO PMID:17353665
- CYP2C9 (cytochrome P450 family 2 subfamily C member 9): ISO PMID:17353665
- CYP3A4 (cytochrome P450 family 3 subfamily A member 4): ISO PMID:17353665
- LOC100976982 (solute carrier organic anion transporter family member 1B3): ISO PMID:17353665
- LOC100988273 (cytochrome P450 2D6-like): ISO PMID:17353665
- SLCO1B1 (solute carrier organic anion transporter family member 1B1): ISO PMID:17353665
- SLCO2B1 (solute carrier organic anion transporter family member 2B1): ISO PMID:17353665
